DNA strand Elongation

Organism: Saccharum spontaneum
Source: Plant Reactome R-SSP-9675823; GO: DNA strand elongation involved in DNA replication (GO:0006271)

Inferred computationally, by protein orthology, from the curated rice pathway; names of forms and residue numbers follow that pathway's proteins.

Parent pathway: Synthesis of DNA
Contains the pathways:
- Lagging strand synthesis
- Leading strand synthesis

Members (sub-pathways included) (25): Sspon.01G0001720-1A, Sspon.01G0001720-2B, Sspon.01G0004180-1A, Sspon.01G0030130-1A, Sspon.03G0023470-1A, Sspon.03G0023470-3C, Sspon.03G0029190-1B, Sspon.04G0001130-3D, Sspon.04G0002410-1A, Sspon.04G0002410-2C, Sspon.04G0028780-1B, Sspon.05G0005050-1A, Sspon.05G0005050-2B, Sspon.05G0012920-1A, Sspon.05G0017770-1A, Sspon.05G0017780-2B, Sspon.05G0033520-1C, Sspon.06G0015700-2B, Sspon.07G0009750-1A, Sspon.07G0009750-2D, Sspon.07G0019490-1A, Sspon.07G0020910-1A, Sspon.08G0010700-1A, Sspon.08G0010700-1P, Sspon.08G0010700-2B